Threonine biosynthesis in Tetragenococcus halophilus NBRC 12172

Genome GCF_000283615.1 (Bacilli); 2 of 3 orthologous groups present.

- ThrB, Homoserine kinase (COG0083; EC 2.7.1.39): TEH_RS08280 (WP_014125071.1, 291 aa)
- ThrC, Threonine synthase (COG0498; EC 4.2.3.1): TEH_RS07210 (WP_014124863.1, 493 aa)
Not found in this genome: SrkA (COG2334)
